Organism: Arthrobacter woluwensis. Proteins placed by automatic annotation (unreviewed entries).

Sub-pathway: L-leucine from 3-methyl-2-oxobutanoate
Step 1 of 4: 2-isopropylmalate synthase (EC 2.3.3.13). Genes: leuA (SAMN04489745_2187, A0A1H4Q538)
  3-methyl-2-oxobutanoate + acetyl-CoA + H2O = (2S)-2-isopropylmalate + CoA + H(+) [RHEA:21524]
Step 2 of 4: 3-isopropylmalate dehydratase (EC 4.2.1.33). Genes: leuC (SAMN04489745_1662, A0A1H4NGI3), leuD (SAMN04489745_1663, A0A1H4NGV1)
  (2R,3S)-3-isopropylmalate = (2S)-2-isopropylmalate [RHEA:32287]
Step 3 of 4: 3-isopropylmalate dehydrogenase (EC 1.1.1.85). Genes: leuB (SAMN04489745_1649, A0A1H4NF81)
  (2R,3S)-3-isopropylmalate + NAD(+) = 4-methyl-2-oxopentanoate + CO2 + NADH [RHEA:32271]
Step 4 of 4: branched-chain-amino-acid transaminase (EC 2.6.1.42). Genes: SAMN04489745_1650 (A0A1H4NFA1)
  L-valine + 2-oxoglutarate = 3-methyl-2-oxobutanoate + L-glutamate [RHEA:24813]
  L-isoleucine + 2-oxoglutarate = (S)-3-methyl-2-oxopentanoate + L-glutamate [RHEA:24801]
  L-leucine + 2-oxoglutarate = 4-methyl-2-oxopentanoate + L-glutamate [RHEA:18321]

Pathway: L-leucine biosynthesis (amino-acid biosynthesis) in Arthrobacter woluwensis.
